# Thiamine metabolism - Streptomyces griseorubiginosus
KEGG pathway sge00730
Organism: Streptomyces griseorubiginosus (Prokaryotes > Bacteria > Actinomycetota > Streptomyces)
Genes are placed on KEGG's reference pathway by orthology. The organism may not use every step.
Class: Metabolism > Metabolism of cofactors and vitamins

[Thiamine biosynthesis, prokaryotes, AIR (+ DXP/glycine) => TMP/TPP (module M00895, partly present)]
(1) Sulfur-carrier protein => Adenylyl-[sulfur-carrier protein]. Reaction R07459. No gene is listed for this step.
(2) Adenylyl-[sulfur-carrier protein] => Thiocarboxy-[sulfur-carrier protein]. Reaction R07461. No gene is listed for this step.
(3) New starting compound: Glycine => Iminoglycine. Glycine + Oxygen <=> Iminoglycine + Hydrogen peroxide (R07463, EC 1.4.3.19). Catalysed by glycine oxidase: hcnC_2 (DWG14_06222).
(4) 1-Deoxy-D-xylulose 5-phosphate + Iminoglycine + Thiocarboxy-[sulfur-carrier protein] => 2-[(2R,5Z)-2-Carboxy-4-methylthiazol-5(2H)-ylidene]ethyl phosphate. 1-Deoxy-D-xylulose 5-phosphate + Iminoglycine + Thiocarboxy-[sulfur-carrier protein] <=> 2-[(2R,5Z)-2-Carboxy-4-methylthiazol-5(2H)-ylidene]ethyl phosphate + Sulfur-carrier protein + 2 H2O (R10247, EC 2.8.1.10). Catalysed by thiazole synthase: thiG (DWG14_06220).
(5) 2-[(2R,5Z)-2-Carboxy-4-methylthiazol-5(2H)-ylidene]ethyl phosphate => 2-(2-Carboxy-4-methylthiazol-5-yl)ethyl phosphate. Reaction R09977. No gene is listed for this step.
(6) New starting compound: Aminoimidazole ribotide => 4-Amino-2-methyl-5-(phosphooxymethyl)pyrimidine. Aminoimidazole ribotide + S-Adenosyl-L-methionine <=> 4-Amino-2-methyl-5-(phosphooxymethyl)pyrimidine + 5'-Deoxyadenosine + L-Methionine + Formate + CO (R03472, EC 4.1.99.17). Catalysed by phosphomethylpyrimidine synthase: thiC (DWG14_04303).
(7) 4-Amino-2-methyl-5-(phosphooxymethyl)pyrimidine => 4-Amino-5-hydroxymethyl-2-methylpyrimidine diphosphate. ATP + 4-Amino-2-methyl-5-(phosphooxymethyl)pyrimidine <=> ADP + 4-Amino-5-hydroxymethyl-2-methylpyrimidine diphosphate (R04509, EC 2.7.4.7). Catalysed by hydroxymethylpyrimidine/phosphomethylpyrimidine kinase: thiD (DWG14_02493).
(8) 4-Amino-5-hydroxymethyl-2-methylpyrimidine diphosphate + 2-(2-Carboxy-4-methylthiazol-5-yl)ethyl phosphate => Thiamin monophosphate. 4-Amino-5-hydroxymethyl-2-methylpyrimidine diphosphate + 2-(2-Carboxy-4-methylthiazol-5-yl)ethyl phosphate <=> Thiamin monophosphate + Diphosphate + CO2 (R10712, EC 2.5.1.3). Catalysed by thiamine-phosphate pyrophosphorylase: thiE (DWG14_06226).
(9) Thiamin monophosphate => Thiamin diphosphate. ATP + Thiamin monophosphate <=> ADP + Thiamin diphosphate (R00617, EC 2.7.4.16). Catalysed by thiamine-monophosphate kinase: thiL (DWG14_02494).

[Thiamine salvage pathway, HMP/HET => TMP (module M00899, partly present)]
(1) 5-(2-Hydroxyethyl)-4-methylthiazole => 4-Methyl-5-(2-phosphooxyethyl)thiazole. Reaction R04448. No gene is listed for this step.
(2) New starting compound: 4-Amino-5-hydroxymethyl-2-methylpyrimidine => 4-Amino-2-methyl-5-(phosphooxymethyl)pyrimidine. ATP + 4-Amino-5-hydroxymethyl-2-methylpyrimidine <=> ADP + 4-Amino-2-methyl-5-(phosphooxymethyl)pyrimidine (R03471, EC 2.7.1.49). Catalysed by hydroxymethylpyrimidine/phosphomethylpyrimidine kinase: thiD.
(3) 4-Amino-2-methyl-5-(phosphooxymethyl)pyrimidine => 4-Amino-5-hydroxymethyl-2-methylpyrimidine diphosphate. Reaction R04509 (thiD), as in step 7 of module M00895.
(4) 4-Amino-5-hydroxymethyl-2-methylpyrimidine diphosphate + 4-Methyl-5-(2-phosphooxyethyl)thiazole => Thiamin monophosphate. 4-Amino-5-hydroxymethyl-2-methylpyrimidine diphosphate + 4-Methyl-5-(2-phosphooxyethyl)thiazole <=> Diphosphate + Thiamin monophosphate (R03223, EC 2.5.1.3). Catalysed by thiamine-phosphate pyrophosphorylase: thiE.

[Further reactions]
Thiamin monophosphate => Thiamine. Thiamin monophosphate + H2O <=> Thiamine + Orthophosphate (R02135, EC 3.1.3.100). Catalysed by ribosome biogenesis GTPase / thiamine phosphate phosphatase: rsgA_1 (DWG14_01911), rsgA_2 (DWG14_02932).
Thiamin diphosphate => Thiamin monophosphate. Thiamin diphosphate + H2O <=> Thiamin monophosphate + Orthophosphate (R00615, EC 3.6.1.-). Catalysed by ribosome biogenesis GTPase / thiamine phosphate phosphatase: rsgA_1, rsgA_2.
Thiamin diphosphate => Thiamin triphosphate. Thiamin diphosphate + ADP <=> Thiamin triphosphate + AMP (R11319, EC 2.7.4.3). Catalysed by adenylate kinase: adk (DWG14_03430).
D-Glyceraldehyde 3-phosphate + Pyruvate => 1-Deoxy-D-xylulose 5-phosphate. Pyruvate + D-Glyceraldehyde 3-phosphate <=> 1-Deoxy-D-xylulose 5-phosphate + CO2 (R05636, EC 2.2.1.7). Catalysed by 1-deoxy-D-xylulose-5-phosphate synthase: dxs_2 (DWG14_01397), dxs_3 (DWG14_02098).
[Enzyme]-cysteine + L-Cysteine => [Enzyme]-S-sulfanylcysteine. [Enzyme]-cysteine + L-Cysteine <=> [Enzyme]-S-sulfanylcysteine + L-Alanine (R07460, EC 2.8.1.7). Catalysed by cysteine desulfurase: iscS_1 (DWG14_02587), iscS_2 (DWG14_06174).
